Pathway: Ether lipid metabolism - Mustela nigripes (black-footed ferret)
KEGG pathway mnp00565
Organism: Mustela nigripes (black-footed ferret) (Eukaryotes > Animals > Mammals > Carnivora)
The steps and any description are KEGG's general ones. This genome's genes are matched to them by orthology.
Class: Metabolism > Lipid metabolism

[Sulfoglycolipids biosynthesis, ceramide/1-alkyl-2-acylglycerol => sulfatide/seminolipid (module M00067, complete in this genome)]
(1) N-Acylsphingosine => Galactosylceramide. UDP-alpha-D-galactose + N-Acylsphingosine <=> UDP + Galactosylceramide (R01500, EC 2.4.1.47). Catalysed by ceramide galactosyltransferase: UGT8 (132002626).
(2) Galactosylceramide => Sulfatide. 3'-Phosphoadenylyl sulfate + Galactosylceramide <=> Adenosine 3',5'-bisphosphate + Sulfatide (R04017, EC 2.8.2.11). Catalysed by galactosylceramide sulfotransferase: GAL3ST1 (132023332).
(3) New starting compound: 1-Alkyl-2-acylglycerol => Galactosyl-1-alkyl-2-acylglycerol. 1-Alkyl-2-acylglycerol + UDP-alpha-D-galactose <=> Galactosyl-1-alkyl-2-acylglycerol + UDP (R10804, EC 2.4.1.47). Catalysed by ceramide galactosyltransferase: UGT8.
(4) Galactosyl-1-alkyl-2-acylglycerol => Seminolipid. 3'-Phosphoadenylyl sulfate + Galactosyl-1-alkyl-2-acylglycerol <=> Adenosine 3',5'-bisphosphate + Seminolipid (R10805, EC 2.8.2.11). Catalysed by galactosylceramide sulfotransferase: GAL3ST1.

[Further reactions]
1-(1-Alkenyl)-sn-glycero-3-phosphocholine => sn-Glycero-3-phosphocholine. 1-(1-Alkenyl)-sn-glycero-3-phosphocholine + H2O <=> Aldehyde + sn-Glycero-3-phosphocholine (R02745, EC 3.3.2.2). Catalysed by alkenylglycerophosphocholine hydrolase: TMEM86B (132004762), TMEM86A (132022056).
sn-Glycero-3-phosphoethanolamine => 1-(1-Alkenyl)-sn-glycero-3-phosphoethanolamine. 1-(1-Alkenyl)-sn-glycero-3-phosphoethanolamine + H2O <=> Aldehyde + sn-Glycero-3-phosphoethanolamine (R03415, EC 3.3.2.2). Catalysed by alkenylglycerophosphocholine hydrolase: TMEM86B, TMEM86A.
1-(1-Alkenyl)-sn-glycero-3-phosphoethanolamine => O-1-Alk-1-enyl-2-acyl-sn-glycero-3-phosphoethanolamine. Acyl-CoA + 1-(1-Alkenyl)-sn-glycero-3-phosphoethanolamine <=> CoA + O-1-Alk-1-enyl-2-acyl-sn-glycero-3-phosphoethanolamine (R04413, EC 2.3.1.121). Catalysed by lysophospholipid acyltransferase: LPCAT4 (131999597).
O-1-Alk-1-enyl-2-acyl-sn-glycero-3-phosphoethanolamine => 1-(1-Alkenyl)-sn-glycero-3-phosphoethanolamine. O-1-Alk-1-enyl-2-acyl-sn-glycero-3-phosphoethanolamine + H2O <=> 1-(1-Alkenyl)-sn-glycero-3-phosphoethanolamine + Carboxylate (R07379, EC 3.1.1.4). Catalysed by secretory phospholipase A2: PLA2G5 (132000978), PLA2G2D (132000980), PLA2G2F (132000982), PLA2G2C (132000983), 132001402, PLA2G12A (132002156), PLA2G12B (132016480), PLA2G1B (132023824), PLA2G3 (132023851), 132027212; phospholipase B1, membrane-associated: PLB1 (132021243); cytosolic phospholipase A2: PLA2G4F (131998712), PLA2G4B (131999661), PLA2G4E (131999663), PLA2G4D (131999664), PLA2G4A (132025971); calcium-independent phospholipase A2: PLA2G6 (132019230); HRAS-like suppressor 3: 132006200, 132019736.
1-(1-Alkenyl)-sn-glycero-3-phosphoethanolamine => 1-(1-Alkenyl)-sn-glycerol. 1-(1-Alkenyl)-sn-glycero-3-phosphoethanolamine + H2O <=> 1-(1-Alkenyl)-sn-glycerol + Ethanolamine phosphate (R07380, EC 3.1.4.-). Catalysed by ectonucleotide pyrophosphatase/phosphodiesterase family member 6: ENPP6 (132006313).
1-(1-Alkenyl)-sn-glycero-3-phosphoethanolamine => 1-(1-Alkenyl)-sn-glycero-3-phosphate. 1-(1-Alkenyl)-sn-glycero-3-phosphoethanolamine + H2O <=> 1-(1-Alkenyl)-sn-glycero-3-phosphate + Ethanolamine (R07388, EC 3.1.4.39). Catalysed by ectonucleotide pyrophosphatase/phosphodiesterase family member 2: ENPP2 (132014258); lysophospholipase D: GDPD1 (132004296), GDPD3 (132026753).
O-1-Alk-1-enyl-2-acyl-sn-glycero-3-phosphoethanolamine <=> 1-Alkenyl-2-acylglycerol. O-1-Alk-1-enyl-2-acyl-sn-glycero-3-phosphoethanolamine + CMP <=> 1-Alkenyl-2-acylglycerol + CDP-ethanolamine (R07384, EC 2.7.8.1). Catalysed by ethanolaminephosphotransferase: SELENOI (132021201); choline/ethanolamine phosphotransferase: CEPT1 (132001287).
O-1-Alk-1-enyl-2-acyl-sn-glycero-3-phosphoethanolamine => 2-Acyl-1-(1-alkenyl)-sn-glycero-3-phosphate. O-1-Alk-1-enyl-2-acyl-sn-glycero-3-phosphoethanolamine + H2O <=> 2-Acyl-1-(1-alkenyl)-sn-glycero-3-phosphate + Ethanolamine (R07385, EC 3.1.4.4). Catalysed by phospholipase D1/2: PLD2 (132004469), PLD1 (132012048); phospholipase D3/4: PLD4 (132000316), PLD3 (132005526).
1-Alkyl-2-acetyl-sn-glycerol => 2-Acetyl-1-alkyl-sn-glycero-3-phosphocholine. CDP-choline + 1-Alkyl-2-acetyl-sn-glycerol <=> CMP + 2-Acetyl-1-alkyl-sn-glycero-3-phosphocholine (R04321, EC 2.7.8.2). Catalysed by diacylglycerol cholinephosphotransferase: CHPT1 (132019326); choline/ethanolamine phosphotransferase: CEPT1.
2-Acetyl-1-alkyl-sn-glycero-3-phosphocholine => 1-Organyl-2-lyso-sn-glycero-3-phosphocholine. 2-Acetyl-1-alkyl-sn-glycero-3-phosphocholine + H2O <=> 1-Organyl-2-lyso-sn-glycero-3-phosphocholine + Acetate (R04452, EC 3.1.1.47). Catalysed by platelet-activating factor acetylhydrolase: PAFAH2 (132001827), PLA2G7 (132017990); platelet-activating factor acetylhydrolase IB subunit alpha: PAFAH1B1 (132004456); platelet-activating factor acetylhydrolase IB subunit beta/gamma: PAFAH1B3 (132005241), PAFAH1B2 (132027858).
1-Organyl-2-lyso-sn-glycero-3-phosphocholine => 2-Acetyl-1-alkyl-sn-glycero-3-phosphocholine. Acetyl-CoA + 1-Organyl-2-lyso-sn-glycero-3-phosphocholine <=> CoA + 2-Acetyl-1-alkyl-sn-glycero-3-phosphocholine (R03437, EC 2.3.1.67). Catalysed by lysophosphatidylcholine acyltransferase / lyso-PAF acetyltransferase: LPCAT2 (132005183), LPCAT1 (132028186); lysophospholipid acyltransferase: LPCAT4.
1-Organyl-2-lyso-sn-glycero-3-phosphocholine => 1-Radyl-2-acyl-sn-glycero-3-phosphocholine. Acyl-CoA + 1-Organyl-2-lyso-sn-glycero-3-phosphocholine <=> CoA + 1-Radyl-2-acyl-sn-glycero-3-phosphocholine (R03438, EC 2.3.1.23). Catalysed by lysophosphatidylcholine acyltransferase / lyso-PAF acetyltransferase: LPCAT2, LPCAT1.
1-Radyl-2-acyl-sn-glycero-3-phosphocholine => 1-Organyl-2-lyso-sn-glycero-3-phosphocholine. 1-Radyl-2-acyl-sn-glycero-3-phosphocholine + H2O <=> 1-Organyl-2-lyso-sn-glycero-3-phosphocholine + Carboxylate (R07387, EC 3.1.1.4). Catalysed by secretory phospholipase A2: PLA2G5, PLA2G2D, PLA2G2F, PLA2G2C, 132001402, PLA2G12A, PLA2G12B, PLA2G1B, PLA2G3, 132027212; phospholipase B1, membrane-associated: PLB1; cytosolic phospholipase A2: PLA2G4F, PLA2G4B, PLA2G4E, PLA2G4D, PLA2G4A; calcium-independent phospholipase A2: PLA2G6; HRAS-like suppressor 3: 132006200, 132019736.
2-Acyl-1-alkyl-sn-glycero-3-phosphate => 1-Alkyl-2-acylglycerol. 2-Acyl-1-alkyl-sn-glycero-3-phosphate + H2O <=> 1-Alkyl-2-acylglycerol + Orthophosphate (R04162, EC 3.1.3.4). Catalysed by phospholipid phosphatase: PLPP3 (132000923), PLPP2 (132010664), PLPP1 (132028644).
1-Alkyl-2-acylglycerol => 1-Alkyl-2-acylglycerophosphoethanolamine. CDP-ethanolamine + 1-Alkyl-2-acylglycerol <=> CMP + 1-Alkyl-2-acylglycerophosphoethanolamine (R06364, EC 2.7.8.1). Catalysed by ethanolaminephosphotransferase: SELENOI; choline/ethanolamine phosphotransferase: CEPT1.
1-Alkyl-2-acylglycerophosphoethanolamine => O-1-Alk-1-enyl-2-acyl-sn-glycero-3-phosphoethanolamine. 1-Alkyl-2-acylglycerophosphoethanolamine + 2 Ferrocytochrome b5 + Oxygen + 2 H+ <=> O-1-Alk-1-enyl-2-acyl-sn-glycero-3-phosphoethanolamine + 2 Ferricytochrome b5 + 2 H2O (R04571, EC 1.14.19.77). Catalysed by plasmanylethanolamine desaturase: PEDS1 (132022018).
1-Alkyl-2-acylglycerol => 1-Radyl-2-acyl-sn-glycero-3-phosphocholine. 1-Alkyl-2-acylglycerol + CDP-choline <=> 1-Radyl-2-acyl-sn-glycero-3-phosphocholine + CMP (R07389, EC 2.7.8.2). Catalysed by diacylglycerol cholinephosphotransferase: CHPT1; choline/ethanolamine phosphotransferase: CEPT1.
Acylglycerone phosphate => O-Alkylglycerone phosphate. Acylglycerone phosphate + Long-chain alcohol <=> O-Alkylglycerone phosphate + Long-chain acid anion (R04311, EC 2.5.1.26). Catalysed by alkyldihydroxyacetonephosphate synthase: AGPS (132013865).

[Modules complete in this genome]
Sulfoglycolipids biosynthesis, ceramide/1-alkyl-2-acylglycerol => sulfatide/seminolipid (M00067)
